Organism: Oscillatoria nigro-viridis PCC 7112, genome GCF_000317475.1 (Cyanobacteriota); 6 of 9 orthologous groups of one pathway present.

- SecA, Preprotein translocase subunit SecA (COG0653): OSC7112_RS02370 (WP_015174399.1, 938 aa)
- SecE, Preprotein translocase subunit SecE (COG0690): OSC7112_RS05340 (WP_015174941.1, 77 aa)
- SecY, Preprotein translocase subunit SecY (COG0201): OSC7112_RS26165 (WP_015178720.1, 434 aa)
- Srp, Signal recognition particle GTPase Srp/Ffh (COG0541): OSC7112_RS11570 (WP_015176075.1, 482 aa)
- FtsY, Signal recognition particle GTPase FtsY (COG0552): OSC7112_RS14715 (WP_015176642.1, 585 aa)
- YidC, Membrane protein insertase Oxa1/YidC/SpoIIIJ (COG0706): OSC7112_RS01135 (WP_015174193.1, 382 aa)
Not found in this genome: SecB (COG1952), SecG (COG1314), Oxa1 (COG1422)

Pathway or system: Sec pathway.
